Lipid metabolism > fatty acid biosynthesis > plastidial fatty acid synthase (ptFAS) system > ketoacyl-ACP synthase (ptKAS) activities
Brassica rapa, MapMan bin assignment (PLAZA 5.0)

Identifier: 5.1.4.2
Parent bin: Lipid metabolism > fatty acid biosynthesis > plastidial fatty acid synthase (ptFAS) system
Child terms with annotated genes: Lipid metabolism > fatty acid biosynthesis > plastidial fatty acid synthase (ptFAS) system > ketoacyl-ACP synthase (ptKAS) activities > ketoacyl-ACP synthase I (3); Lipid metabolism > fatty acid biosynthesis > plastidial fatty acid synthase (ptFAS) system > ketoacyl-ACP synthase (ptKAS) activities > ketoacyl-ACP synthase II (4); Lipid metabolism > fatty acid biosynthesis > plastidial fatty acid synthase (ptFAS) system > ketoacyl-ACP synthase (ptKAS) activities > ketoacyl-ACP synthase III (2)

Lipid metabolism > fatty acid biosynthesis > plastidial fatty acid synthase (ptFAS) system > ketoacyl-ACP synthase (ptKAS) activities > ketoacyl-ACP synthase I (3):
BraA06t27466Z BraA09t37826Z BraA02t08003Z

Lipid metabolism > fatty acid biosynthesis > plastidial fatty acid synthase (ptFAS) system > ketoacyl-ACP synthase (ptKAS) activities > ketoacyl-ACP synthase II (4):
BraA02t07000Z BraA06t24654Z BraA07t30552Z BraA07t31604Z

Lipid metabolism > fatty acid biosynthesis > plastidial fatty acid synthase (ptFAS) system > ketoacyl-ACP synthase (ptKAS) activities > ketoacyl-ACP synthase III (2):
- BraA09t36961Z
- BraA09t37250Z
